MapMan bin: Cytoskeleton organisation > endoplasmic reticulum-cytoskeleton-plasma membrane interface > contact site protein (VAP27)
Species: Cucumis sativus
Database: MapMan bin assignment (MapMan store resource 536)
Identifier: 20.7.5
Parent bin: Cytoskeleton organisation > endoplasmic reticulum-cytoskeleton-plasma membrane interface

Genes assigned to this bin (7):
- csav3_1g039480
- csav3_3g014090
- csav3_2g004540
- csav3_1g039440
- csav3_5g004190
- csav3_6g009220
- csav3_3g002350
